Organism: Antricoccus suffuscus. Proteins placed by automatic annotation (unreviewed entries).

Sub-pathway: 2-hydroxy-3-oxobutyl phosphate from D-ribulose 5-phosphate
Step 1 of 1: 3,4-dihydroxy-2-butanone-4-phosphate synthase (EC 4.1.99.12); GTP cyclohydrolase II (EC 3.5.4.25). Genes: ribBA (CLV47_11592, A0A2T0ZWJ7)
  D-ribulose 5-phosphate = (2S)-2-hydroxy-3-oxobutyl phosphate + formate + H(+) [RHEA:18457]
  GTP + 4 H2O = 2,5-diamino-6-hydroxy-4-(5-phosphoribosylamino)-pyrimidine + formate + 2 phosphate + 3 H(+) [RHEA:23704]

Sub-pathway: 5-amino-6-(D-ribitylamino)uracil from GTP
Step 2 of 4: diaminohydroxyphosphoribosylaminopyrimidine deaminase (EC 3.5.4.26); 5-amino-6-(5-phosphoribosylamino)uracil reductase (EC 1.1.1.193). Genes: CLV47_11590 (A0A2T0ZWD6)
  2,5-diamino-6-hydroxy-4-(5-phosphoribosylamino)-pyrimidine + H2O + H(+) = 5-amino-6-(5-phospho-D-ribosylamino)uracil + NH4(+) [RHEA:21868]
  5-amino-6-(5-phospho-D-ribitylamino)uracil + NADP(+) = 5-amino-6-(5-phospho-D-ribosylamino)uracil + NADPH + H(+) [RHEA:17845]

Sub-pathway: riboflavin from 2-hydroxy-3-oxobutyl phosphate and 5-amino-6-(D-ribitylamino)uracil
Step 1 of 2: 6,7-dimethyl-8-ribityllumazine synthase (EC 2.5.1.78). Genes: ribH (CLV47_11593, A0A2T0ZWC3), ribH (CLV47_102125, A0A2T1A4B8)
  (2S)-2-hydroxy-3-oxobutyl phosphate + 5-amino-6-(D-ribitylamino)uracil = 6,7-dimethyl-8-(1-D-ribityl)lumazine + phosphate + 2 H2O + H(+) [RHEA:26152]

Pathway: riboflavin biosynthesis (cofactor biosynthesis) in Antricoccus suffuscus.
